One subsystem of AGORA2 Eubacterium dolichum DSM 3991, a genome-scale metabolic model of Eubacterium dolichum DSM 3991, version 2.01: 14 reactions and 10 genes.

reaction | equation | compartment | EC | gene rule | PMID
Amylomaltase (maltotriose) | Maltose + maltotriose → D-glucose + Maltotetraose | cytosol | 2.4.1.25 | 428127.7.peg.1241 | -
beta-glucosidase (methyl-alpha-D-glucoside) | H2O + alpha-Methyl-D-glucoside ⇌ D-glucose + methanol | cytosol | 3.2.1.21 | 428127.7.peg.767 | -
beta-glucosidase | H2O + beta-Methylglucoside ⇌ D-glucose + methanol | cytosol | 3.2.1.21 | 428127.7.peg.767 | -
Amylomaltase (maltotetraose) | Maltose + Maltotetraose → D-glucose + maltopentaose | cytosol | 2.4.1.25 | 428127.7.peg.1241 | -
Amylomaltase (maltopentaose) | Maltose + maltopentaose → D-glucose + Maltohexaose | cytosol | 2.4.1.25 | 428127.7.peg.1241 | -
Amylomaltase (maltohexaose) | Maltose + Maltohexaose → D-glucose + maltoheptaose | cytosol | 2.4.1.25 | 428127.7.peg.1241 | -
Alpha-Amylase, Extracellular (Strch1 -> Strch2) | 8 H2O + starch, structure 1 (1,6-{7[1,4-Glc], 4[1,4-Glc]}) → 8 D-glucose + starch, structure 2 (1,6-{2[1,4-Glc], [1,4-Glc]}) | extracellular space | - | - | -
Oligo-1, 6-Glucosidase (Strch2 ->Strch3), Extracellular | H2O + starch, structure 2 (1,6-{2[1,4-Glc], [1,4-Glc]}) → D-glucose + Maltose | extracellular space | - | - | -
1,4-beta-D-Glucan glucohydrolase | cellobiose + H2O → 2 D-glucose | cytosol | 3.2.1.21 | 428127.7.peg.767 | -
beta-fructofuranosidase | H2O + Sucrose 6-phosphate → D-Fructose + D-Glucose 6-phosphate | cytosol | 3.2.1.26 | 428127.7.peg.380 or 428127.7.peg.862 | -
Alpha-Glucosidase | H2O + Maltose → 2 D-glucose | cytosol | 3.2.1.20 | 428127.7.peg.1490 or 428127.7.peg.1491 | -
maltose-6-phosphate hydrolase | H2O + Maltose 6-phosphate → D-Glucose 6-phosphate + D-glucose | cytosol | 3.2.1.122 | 428127.7.peg.1707 or 428127.7.peg.727 | -
Glycogen phosphorylase | Glycogen + H+ + phosphate ⇌ D-Glucose 1-phosphate + glycogen(n-1) | cytosol | 2.4.1.1 | 428127.7.peg.1961 | -
Glycogen synthase ADPGlc | ADP alpha-D-glucoside(2-) + glycogen(n-1) ⇌ ADP + Glycogen | cytosol | 2.4.1.21 | 428127.7.peg.1842 | -

Genes: 428127.7.peg.1241, 428127.7.peg.767, 428127.7.peg.380, 428127.7.peg.862, 428127.7.peg.1961, 428127.7.peg.1842, 428127.7.peg.1490, 428127.7.peg.1491, 428127.7.peg.1707, 428127.7.peg.727

Subsystem: Starch and sucrose metabolism